RNA biosynthesis > organelle machinery > RNA polymerase activities > plastid-encoded RNA polymerase (PEP) complex > essential co-factor components > component PAP7/TAC14
Oryza brachyantha, MapMan bin assignment (PLAZA 5.0)

Identifier: 15.6.1.2.2.7
Parent bin: RNA biosynthesis > organelle machinery > RNA polymerase activities > plastid-encoded RNA polymerase (PEP) complex > essential co-factor components

Genes assigned to this bin (1):
- OB05G35080
